# Arginine and proline metabolism - Staphylococcus delphini
KEGG pathway sdp00330
Organism: Staphylococcus delphini (Prokaryotes > Bacteria > Bacilli > Staphylococcus)
Projected from a reference pathway through KEGG orthologs, so not all of it need apply to this organism.
Class: Metabolism > Amino acid metabolism

Proline metabolism (module M00972, complete in this genome):
Step 1: L-Ornithine <=> L-Glutamate 5-semialdehyde. L-Ornithine + 2-Oxoglutarate <=> L-Glutamate 5-semialdehyde + L-Glutamate (R00667, EC 2.6.1.13). Catalysed by ornithine--oxo-acid transaminase: rocD (NCTC12225_02108).
Step 2: L-Glutamate 5-semialdehyde <=> (S)-1-Pyrroline-5-carboxylate. L-Glutamate 5-semialdehyde <=> (S)-1-Pyrroline-5-carboxylate + H2O (R03314). Non-enzymatic.
Step 3: (S)-1-Pyrroline-5-carboxylate <=> L-Proline. L-Proline + NAD+ <=> (S)-1-Pyrroline-5-carboxylate + NADH + H+ (R01248, EC 1.5.1.2). Catalysed by pyrroline-5-carboxylate reductase: proC (NCTC12225_01509). Alternatively: L-Proline + NADP+ <=> (S)-1-Pyrroline-5-carboxylate + NADPH + H+ (R01251, EC 1.5.1.2). Catalysed by pyrroline-5-carboxylate reductase: proC.
Step 4: L-Proline => (S)-1-Pyrroline-5-carboxylate. L-Proline + Quinone <=> (S)-1-Pyrroline-5-carboxylate + Hydroquinone (R01253, EC 1.5.5.2). Catalysed by proline dehydrogenase: putA (NCTC12225_01233).

Further reactions:
N4-Acetylaminobutanal => 4-Acetamidobutanoate. N4-Acetylaminobutanal + NAD+ + H2O <=> 4-Acetamidobutanoate + NADH + H+ (R05050, EC 1.2.1.3). Catalysed by aldehyde dehydrogenase (NAD+): aldA1 (NCTC12225_00457), NCTC12225_00773.
L-Glutamate 5-semialdehyde => L-Glutamate. L-Glutamate 5-semialdehyde + NADP+ + H2O <=> L-Glutamate + NADPH + H+ (R13148, EC 1.2.1.88). Catalysed by 1-pyrroline-5-carboxylate dehydrogenase: pruA (NCTC12225_02109).
L-Arginine => L-Ornithine. L-Arginine + H2O <=> L-Ornithine + Urea (R00551, EC 3.5.3.1). Catalysed by arginase: rocF (NCTC12225_00731).
N(omega)-Hydroxyarginine => Nitric oxide. 2 N(omega)-Hydroxyarginine + Reduced flavodoxin + 2 Oxygen <=> 2 L-Citrulline + 2 Nitric oxide + Oxidized flavodoxin + 2 H2O (R11713, EC 1.14.14.47). Catalysed by nitric-oxide synthase, bacterial: nos (NCTC12225_00897).
L-Arginine => N(omega)-Hydroxyarginine. 2 L-Arginine + 2 Reduced flavodoxin + 2 Oxygen <=> 2 N(omega)-Hydroxyarginine + 2 Oxidized flavodoxin + 2 H2O (R11712, EC 1.14.14.47). Catalysed by nitric-oxide synthase, bacterial: nos.
4-Aminobutyraldehyde => 4-Aminobutanoate. 4-Aminobutyraldehyde + NADP+ + H2O <=> 4-Aminobutanoate + NADPH + H+ (R01986, EC 1.2.1.3). Catalysed by aldehyde dehydrogenase (NAD+): aldA1, NCTC12225_00773.
4-Aminobutyraldehyde => 4-Aminobutanoate. 4-Aminobutyraldehyde + NAD+ + H2O <=> 4-Aminobutanoate + NADH + H+ (R02549, EC 1.2.1.3). Catalysed by aldehyde dehydrogenase (NAD+): aldA1, NCTC12225_00773.
L-Glutamate 5-semialdehyde => L-Glutamate. L-Glutamate 5-semialdehyde + NAD+ + H2O <=> L-Glutamate + NADH + H+ (R00245, EC 1.2.1.88). Catalysed by 1-pyrroline-5-carboxylate dehydrogenase: pruA.
(S)-1-Pyrroline-5-carboxylate => L-Glutamate. (S)-1-Pyrroline-5-carboxylate + NAD+ + 2 H2O <=> L-Glutamate + NADH + H+ (R00707, EC 1.2.1.88). Catalysed by 1-pyrroline-5-carboxylate dehydrogenase: pruA.
L-1-Pyrroline-3-hydroxy-5-carboxylate => Hydroxyproline. Hydroxyproline + NAD+ <=> L-1-Pyrroline-3-hydroxy-5-carboxylate + NADH + H+ (R03291, EC 1.5.1.2). Catalysed by pyrroline-5-carboxylate reductase: proC.
L-1-Pyrroline-3-hydroxy-5-carboxylate => Hydroxyproline. Hydroxyproline + NADP+ <=> L-1-Pyrroline-3-hydroxy-5-carboxylate + NADPH + H+ (R03293, EC 1.5.1.2). Catalysed by pyrroline-5-carboxylate reductase: proC.
L-4-Hydroxyglutamate semialdehyde => L-erythro-4-Hydroxyglutamate. L-erythro-4-Hydroxyglutamate + NADH + H+ <=> L-4-Hydroxyglutamate semialdehyde + NAD+ + H2O (R05051, EC 1.2.1.88). Catalysed by 1-pyrroline-5-carboxylate dehydrogenase: pruA.
L-erythro-4-Hydroxyglutamate => (4R)-4-Hydroxy-2-oxoglutarate. D-Aspartate + (4R)-4-Hydroxy-2-oxoglutarate <=> Oxaloacetate + L-erythro-4-Hydroxyglutamate (R05053, EC 2.6.1.21). Catalysed by D-alanine transaminase: dat (NCTC12225_01249).
L-1-Pyrroline-3-hydroxy-5-carboxylate => L-erythro-4-Hydroxyglutamate. L-1-Pyrroline-3-hydroxy-5-carboxylate + NAD+ + 2 H2O <=> L-erythro-4-Hydroxyglutamate + NADH + H+ (R04444, EC 1.2.1.88). Catalysed by 1-pyrroline-5-carboxylate dehydrogenase: pruA.
L-1-Pyrroline-3-hydroxy-5-carboxylate => L-erythro-4-Hydroxyglutamate. L-1-Pyrroline-3-hydroxy-5-carboxylate + NADP+ + 2 H2O <=> L-erythro-4-Hydroxyglutamate + NADPH + H+ (R04445, EC 1.2.1.88). Catalysed by 1-pyrroline-5-carboxylate dehydrogenase: pruA.

Modules complete in this genome:
Proline degradation, proline => glutamate (M00970)
Proline metabolism (M00972)
